Clusters of the STRING functional association network
Organism: Escherichia coli CFT073

Catalase activity, and Response to reactive oxygen species: ahpC, ahpF, katE, sodA, katG
Disulphide bond isomerase, DsbC/G, and Thioredoxin, conserved site: dsbG, dsbB, dsbC, dsbA, dsbD
SpoU rRNA Methylase family, and Thioredoxin: yfiF, trxC, yfiP, yfiM, lasT
Mixed, incl. Glutaredoxin active site, and Peptidase family M23: grxB, grxC, c4435, yibN, c4437, yibP, yibQ
Mixed, incl. Cysteine and methionine metabolism, and Glutathione metabolism: yaeC, yaeE, abc, pepD, ybdK, ybdH, ybdL, yliJ, pepN, c1175, chaC, cysB, yciW, malY, gst, btuE, ydjN, c2241, yedO, yfcF, cysK, cysM, cysA, cysW, cysU, cysP, sseA, pepB, gshA, cysC, cysN, cysD, cysH, cysI, cysJ, c3407, metK, gshB, gsp, metC, ggt, gor, cysE, metK-2, nlpA, metR, metE, sbp, metB, metF, metA, metH, pepA
Sulfur metabolism, and Sulfur amino acid biosynthetic process: yaeC, yaeE, abc, ybdH, ybdL, cysB, yciW, ydjN, c2241, cysK, cysM, cysA, cysW, cysU, cysP, cysC, cysN, cysD, cysH, cysI, cysJ, metK, cysE, metK-2, nlpA, metR, metE, sbp, metB, metF, metA, metH
Sulfur metabolism, and Cysteine biosynthesis: cysB, yciW, ydjN, cysK, cysM, cysA, cysW, cysU, cysP, cysC, cysN, cysD, cysH, cysI, cysJ, cysE, sbp
Hydrogen sulfide metabolic process, and Sulfate transport: cysA, cysW, cysU, cysP, cysC, cysN, cysD, cysH, cysI, cysJ, sbp
Hydrogen sulfide metabolic process: cysA, cysN, cysH, cysI, cysJ
Methionine metabolic process, and S-adenosylmethionine synthetase: ybdH, ybdL, c2241, metK, metK-2, metR, metE, metB, metF, metA, metH
Methionine metabolic process: metE, metB, metF, metA, metH
Glutathione metabolism, and Putative C-S lyase: pepD, ybdK, yliJ, pepN, c1175, chaC, malY, gst, btuE, yedO, yfcF, sseA, pepB, gshA, c3407, gshB, gsp, metC, ggt, gor, pepA
Glutathione metabolism, and Putative C-S lyase: pepD, ybdK, pepN, c1175, malY, yedO, sseA, pepB, gshA, c3407, gshB, metC, ggt, pepA
Glutathione biosynthesis, and Peptidase M17, leucyl aminopeptidase, C-terminal: pepD, pepN, pepB, gshA, gshB, pepA
Putative C-S lyase, and Transsulfuration: c1175, malY, sseA, c3407, metC
Glutathione metabolic process: yliJ, chaC, gst, btuE, yfcF, gor
Mixed, incl. Purine-containing compound catabolic process, and Glycine transporter: c0192, yadS, pfs, dgt, ygaG, trmA
Citrate cycle (TCA cycle), and Oxidoreduction-driven active transmembrane transporter activity: aceE, lpdA, acnB, yajR, cyoE, cyoD, cyoC, cyoB, cyoA, gltA, sdhC, sdhD, sdhA, sdhB, sucA, sucB, sucC, sucD, ybhJ, ybjT, icdA, c1602, acnA, ydbK, sfcA, yneI, fumC, fumA, ydhZ, yojH, nuoN, nuoM, nuoL, nuoK, nuoJ, nuoI, nuoH, nuoG, nuoF, nuoE, nuoC, nuoB, nuoA, yfcH, c2988, yfhL, yggD, mdh, c5032, c5034, c5035, sucC-2, sucD-2, fumB, frdD, frdC, frdB, frdA
Citrate cycle (TCA cycle): aceE, lpdA, acnB, gltA, sdhC, sdhD, sdhA, sdhB, sucA, sucB, sucC, sucD, ybhJ, icdA, c1602, acnA, sfcA, yneI, fumC, fumA, ydhZ, yojH, c2988, yggD, mdh, c5032, c5034, c5035, sucC-2, sucD-2, fumB, frdD, frdC, frdB, frdA
Citrate cycle (TCA cycle): aceE, lpdA, sdhC, sdhD, sdhA, sdhB, sucA, sucB, sucC, sucD, yneI, c5032, c5034, c5035, sucC-2, sucD-2, frdD, frdC, frdB, frdA
Succinate dehydrogenase activity, and Fumarate reductase (menaquinone): sdhC, sdhD, sdhA, sdhB, yneI, sucC-2, sucD-2, frdD, frdC, frdB, frdA
Succinate dehydrogenase activity, and succinate-CoA ligase activity: sdhC, sdhD, sdhA, sdhB, sucC-2, sucD-2
Mixed, incl. e3 binding domain, and Dehydrogenase, E1 component: sucA, sucB, sucC, sucD, c5032, c5034, c5035
Citrate cycle (TCA cycle): acnB, gltA, ybhJ, icdA, c1602, acnA, sfcA, fumC, fumA, ydhZ, yojH, c2988, yggD, mdh, fumB
Fumarate hydratase activity, and Malate metabolic process: fumC, fumA, c2988, mdh, fumB
Aconitase family (aconitate hydratase), and Citrate synthase: acnB, gltA, ybhJ, icdA, acnA
Oxidoreduction-driven active transmembrane transporter activity, and Ubiquinone: yajR, cyoE, cyoD, cyoC, cyoB, cyoA, ydbK, nuoN, nuoM, nuoL, nuoK, nuoJ, nuoI, nuoH, nuoG, nuoF, nuoE, nuoC, nuoB, nuoA, yfhL
Quinone, and NADH:quinone oxidoreductase/Mrp antiporter, membrane subunit: ydbK, nuoN, nuoM, nuoL, nuoK, nuoJ, nuoI, nuoH, nuoG, nuoF, nuoE, nuoC, nuoB, nuoA, yfhL
Quinone: nuoN, nuoM, nuoL, nuoK, nuoJ, nuoH, nuoG, nuoF, nuoB, nuoA
Cytochrome bo3 ubiquinol oxidase activity: cyoE, cyoD, cyoC, cyoB, cyoA
Formylation, and NAD metabolic process: cydA, cydB, cydC, cydD, ndh
Pyruvate metabolism, and Valine, leucine and isoleucine biosynthesis: leuD, leuC, leuB, leuA, ilvI, ilvH, yahK, prpB, prpC, prpD, prpE, ybiW, c0909, poxB, pflA, yccX, adhE, ldhA, adhP, pykF, ppsA, pykA, dld, ackA, pta, eutG, eutE, eutI, yfiD, tdcE, tdcD-2, yhdH, pckA, aldB, yiaY, tdcD, c4537, c4538, ilvN, ilvB, ilvG, ilvM, ilvE, ilvD, ilvA, ilvC, pflD, pflC, ppc, c5039, acs, c5300, yjgB
Propanoate metabolism, and BssD/PflA/YjjW: yahK, prpB, prpC, prpD, prpE, ybiW, c0909, pflA, yccX, adhE, adhP, ackA, pta, eutG, eutE, eutI, yfiD, tdcE, tdcD-2, yhdH, aldB, yiaY, tdcD, c4537, c4538, pflD, pflC, acs, c5300, yjgB
Propanoate metabolism, and BssD/PflA/YjjW: prpB, prpC, prpD, prpE, ybiW, c0909, pflA, yccX, adhE, ackA, pta, eutI, yfiD, tdcE, tdcD-2, yhdH, tdcD, c4537, c4538, pflD, pflC, acs, c5300
acetyl-CoA biosynthetic process, and Propionate metabolic process: prpB, prpC, prpD, prpE, yccX, ackA, pta, eutI, tdcD-2, yhdH, tdcD, acs, c5300
acetyl-CoA biosynthetic process: ackA, pta, eutI, tdcD, acs
Propionate catabolic process, and Citrate synthase: prpB, prpC, prpD, prpE, yhdH
Glycine radical, and BssD/PflA/YjjW: ybiW, c0909, pflA, adhE, yfiD, tdcE, c4537, c4538, pflD, pflC
Pyruvate formate lyase-like, and Carbon utilization: adhE, tdcE, c4537, pflD, pflC
Mixed, incl. Cinnamyl alcohol dehydrogenase-like, and Naphthalene degradation: yahK, adhP, eutG, eutE, aldB, yiaY, yjgB
